Clusters of the STRING functional association network
Organism: Trinickia caryophylli
Each line gives the genes, then the name.

SMF38164.1, SMF38173.1, SMF78082.1, SMF80278.1, SMF80282.1 -> Mixed, incl. GlmS/AgaS, SIS domain 1, and Antibiotic catabolic process
SMF36565.1, SMF56495.1, SMF56503.1, SMF56512.1, SMF58440.1 -> Rhs repeat-associated core, and Methylglyoxal catabolic process to lactate
SMF83290.1, SMF83296.1, SMF83307.1, SMF83311.1, SMF83315.1, SMF83318.1 -> Protein of unknown function DUF3304, and Domain of unknown function DUF2235
SMF15043.1, SMF15051.1, SMF15059.1, SMF15084.1, SMF15118.1 -> Mixed, incl. Tyrosinase activity, and Signaling receptor binding
SMF53902.1, SMF53930.1, SMF53961.1, SMF53970.1, SMF53977.1 -> Mixed, incl. Toxin VasX, N-terminal region, and Domain of unknown function DUF4123
SMF66509.1, SMF66517.1, SMF66529.1, SMF66538.1, SMF66546.1, SMF66556.1, SMF66565.1, SMF66572.1, SMF66580.1, SMF66589.1, SMF66599.1, SMF66630.1, SMF66640.1, SMF66648.1, SMF66655.1, SMF66661.1, SMF66666.1, SMF66674.1, SMF66683.1, SMF66704.1 -> Mostly uncharacterized, incl. Bacteriophage T4, Gp19, tail tube, and IraD/Gp25-like
SMF66565.1, SMF66572.1, SMF66580.1, SMF66589.1, SMF66630.1, SMF66640.1, SMF66648.1, SMF66661.1, SMF66666.1, SMF66674.1 -> Mixed, incl. Bacteriophage T4, Gp19, tail tube, and IraD/Gp25-like
SMF66565.1, SMF66630.1, SMF66640.1, SMF66661.1, SMF66666.1 -> Mixed, incl. IraD/Gp25-like, and Pyrimidine metabolism
SMF66509.1, SMF66517.1, SMF66529.1, SMF66538.1, SMF66546.1, SMF66556.1 -> Uncharacterized
SMF36028.1, SMF36049.1, SMF36062.1, SMF36069.1, SMF36076.1, SMF36082.1 -> Mixed, incl. Bacterial regulatory proteins, lacI family, and N-acylglucosamine 2-epimerase (GlcNAc 2-epimerase)
SME98766.1, SME98795.1, SME98836.1, SMF05013.1, SMF05021.1, SMF03370.1, SMF03381.1, SMF12729.1, SMF23172.1, SMF26527.1, SMF26535.1, SMF26554.1, SMF26569.1, SMF26581.1, SMF26592.1, SMF26600.1, SMF26606.1, SMF26643.1, SMF26655.1, SMF26662.1, SMF26686.1, SMF26696.1, SMF26757.1, SMF26770.1, SMF33535.1, SMF33540.1, SMF35865.1, SMF35876.1, SMF44348.1, SMF44356.1, SMF44989.1, SMF44999.1, SMF45010.1, SMF45022.1, SMF45030.1, SMF45040.1, SMF48321.1, SMF48328.1, SMF48339.1, SMF48348.1, SMF59605.1, vapC, vapC-2, SMF66733.1, SMF65170.1, SMF69202.1, SMF69206.1, SMF69211.1, SMF69215.1, SMF69221.1, SMF69229.1, SMF67740.1, SMF67748.1, SMF82263.1, SMF82268.1, SMF82406.1, SMF82410.1 -> Mixed, incl. Toxin-antitoxin system, RelE/ParE toxin domain superfamily, and Cro/C1-type helix-turn-helix domain
SME98766.1, SME98795.1, SME98836.1, SMF05013.1, SMF05021.1, SMF03370.1, SMF03381.1, SMF12729.1, SMF23172.1, SMF26757.1, SMF26770.1, SMF35865.1, SMF35876.1, SMF44348.1, SMF44356.1, SMF44989.1, SMF44999.1, SMF45010.1, SMF45022.1, SMF45030.1, SMF45040.1, SMF48321.1, SMF48328.1, SMF48339.1, SMF48348.1, SMF59605.1, vapC, vapC-2, SMF66733.1, SMF69202.1, SMF69206.1, SMF69211.1, SMF69215.1, SMF69221.1, SMF69229.1, SMF82263.1, SMF82268.1, SMF82406.1, SMF82410.1 -> Mixed, incl. Toxin-antitoxin system, RelE/ParE toxin domain superfamily, and Toxin-antitoxin system, antidote protein, HigA
SME98766.1, SME98795.1, SME98836.1, SMF05013.1, SMF05021.1, SMF03370.1, SMF03381.1, SMF23172.1, SMF26757.1, SMF26770.1, SMF35865.1, SMF35876.1, SMF48321.1, SMF48328.1, SMF48339.1, SMF48348.1, SMF69202.1, SMF69206.1, SMF69211.1, SMF69215.1, SMF69221.1, SMF69229.1, SMF82263.1, SMF82268.1 -> Mixed, incl. Toxin-antitoxin system, antidote protein, HigA, and Toxin-antitoxin system, RelE/ParE toxin domain superfamily
SME98766.1, SME98795.1, SME98836.1, SMF05013.1, SMF05021.1, SMF03370.1, SMF03381.1, SMF23172.1, SMF35865.1, SMF35876.1, SMF48321.1, SMF48328.1, SMF48339.1, SMF48348.1, SMF82263.1, SMF82268.1 -> Mixed, incl. Toxin-antitoxin system, antidote protein, HigA, and Toxin-antitoxin system, RelE/ParE toxin domain superfamily
SME98766.1, SME98795.1, SMF05013.1, SMF05021.1, SMF03370.1, SMF03381.1, SMF23172.1, SMF35865.1, SMF35876.1, SMF82263.1, SMF82268.1 -> Toxin-antitoxin system, antidote protein, HigA, and Toxin HigB-1
SME98766.1, SME98795.1, SMF05013.1, SMF05021.1, SMF35865.1, SMF35876.1 -> Toxin HigB-1, and Toxin-antitoxin system, antidote protein, HigA
SMF69202.1, SMF69206.1, SMF69211.1, SMF69215.1, SMF69221.1, SMF69229.1 -> Mixed, incl. PIN domain, and DDE transposase sub-family
SMF12729.1, SMF44348.1, SMF44356.1, SMF44989.1, SMF44999.1, SMF59605.1, vapC, vapC-2, SMF66733.1, SMF82406.1, SMF82410.1 -> Mixed, incl. Toxin, and Toxin sequestering activity
SMF44348.1, SMF44356.1, SMF59605.1, vapC, vapC-2, SMF66733.1 -> Mixed, incl. Toxin, and Toxin sequestering activity
SMF26527.1, SMF26535.1, SMF26554.1, SMF26569.1, SMF26581.1, SMF26592.1, SMF26600.1, SMF26606.1, SMF26643.1, SMF26655.1, SMF26662.1, SMF26686.1, SMF26696.1, SMF33535.1, SMF33540.1, SMF65170.1, SMF67740.1, SMF67748.1 -> Mixed, incl. RES domain, and DNA primase activity
SMF26643.1, SMF26655.1, SMF26662.1, SMF26686.1, SMF26696.1, SMF33535.1, SMF33540.1, SMF65170.1, SMF67740.1, SMF67748.1 -> Mixed, incl. RES domain, and Ribbon-helix-helix protein, copG family
SMF33535.1, SMF33540.1, SMF65170.1, SMF67740.1, SMF67748.1 -> RES domain, and Ribbon-helix-helix
SMF26643.1, SMF26655.1, SMF26662.1, SMF26686.1, SMF26696.1 -> Mixed, incl. Ribbon-helix-helix protein, copG family, and DNA primase activity
SME92772.1, SME92785.1, SME92871.1, SME92940.1, SME92946.1, SMF06819.1, SMF06840.1, SMF13351.1, uxuA, SMF18753.1, SMF18773.1, SMF13399.1, SMF14175.1, SMF14181.1, SMF14211.1, SMF40025.1, SMF55273.1, SMF63152.1, SMF65758.1, SMF65769.1, SMF68675.1, rhmD, SMF68741.1, SMF68751.1, SMF68764.1, SMF68620.1, rhaM, SMF70276.1, SMF70394.1, SMF77718.1, SMF77726.1, SMF77732.1, SMF77740.1, SMF77774.1, SMF77782.1, SMF77791.1, SMF77799.1, SMF79754.1, SMF79757.1, SMF79761.1, SMF79764.1, SMF79768.1, SMF81220.1 -> Mixed, incl. Ascorbate and aldarate metabolism, and Mandelate racemase/muconate lactonizing enzyme, conserved site
SMF26527.1, SMF26535.1, SMF26554.1, SMF26569.1, SMF26581.1 -> Mixed, incl. Zinc finger, CHC2-type, and Toxin-antitoxin system, RelE/ParE toxin family
SME92772.1, SME92785.1, SME92871.1, SME92940.1, SME92946.1, SMF06819.1, SMF06840.1, SMF13351.1, uxuA, SMF18753.1, SMF18773.1, SMF14175.1, SMF14181.1, SMF14211.1, SMF40025.1, SMF55273.1, SMF63152.1, SMF65758.1, SMF65769.1, SMF70276.1, SMF70394.1, SMF77718.1, SMF77726.1, SMF77732.1, SMF77740.1, SMF77774.1, SMF77782.1, SMF77791.1, SMF77799.1, SMF79764.1, SMF79768.1, SMF81220.1 -> Mixed, incl. Ascorbate and aldarate metabolism, and Galactonate metabolic process
SMF05907.1, SMF05920.1, SMF05989.1, SMF05997.1, SMF02940.1, SMF08589.1, SMF08598.1, katG, SMF10200.1, SMF03043.1, SMF23949.1, SMF23955.1, SMF23978.1, SMF26820.1, SMF26830.1, SMF44706.1, SMF44712.1, SMF44718.1, SMF44744.1, SMF44752.1, SMF55290.1, SMF55313.1, SMF55322.1, SMF55351.1, SMF55364.1, SMF55700.1, SMF59029.1, SMF65146.1, SMF66218.1, SMF72455.1, SMF80523.1, SMF80532.1, SMF80863.1, SMF80867.1, SMF80875.1, SMF81307.1, SMF81312.1, SMF81318.1, SMF81331.1, SMF80885.1, SMF81432.1, SMF81438.1, SMF81444.1, SMF82865.1, SMF84074.1, SMF84079.1 -> Mixed, incl. Transposition, and DNA integration
SMF05907.1, SMF05920.1, SMF05989.1, SMF05997.1, SMF10200.1, SMF26820.1, SMF26830.1, SMF44706.1, SMF44712.1, SMF44718.1, SMF44744.1, SMF44752.1, SMF55290.1, SMF55313.1, SMF55322.1, SMF55351.1, SMF55364.1, SMF55700.1, SMF59029.1, SMF65146.1, SMF66218.1, SMF72455.1, SMF80523.1, SMF80863.1, SMF80867.1, SMF80875.1, SMF81307.1, SMF81312.1, SMF81318.1, SMF81331.1, SMF80885.1, SMF81432.1, SMF81438.1, SMF81444.1, SMF82865.1, SMF84074.1, SMF84079.1 -> Mixed, incl. Transposition, and DNA integration
SMF05907.1, SMF05920.1, SMF05989.1, SMF05997.1, SMF10200.1, SMF26820.1, SMF26830.1, SMF44744.1, SMF55290.1, SMF55313.1, SMF55322.1, SMF55351.1, SMF55364.1, SMF55700.1, SMF59029.1, SMF65146.1, SMF66218.1, SMF72455.1, SMF80523.1, SMF80863.1, SMF80867.1, SMF80875.1, SMF81307.1, SMF81312.1, SMF81318.1, SMF81331.1, SMF80885.1, SMF81432.1, SMF81438.1, SMF81444.1, SMF82865.1, SMF84079.1 -> Transposition, and DNA integration
uxuA, SMF18753.1, SMF18773.1, SMF65758.1, SMF65769.1, SMF70276.1, SMF77718.1, SMF77726.1, SMF77732.1, SMF77740.1, SMF77774.1, SMF77782.1, SMF77791.1, SMF77799.1, SMF79764.1, SMF79768.1, SMF81220.1 -> Mixed, incl. Enolase C-terminal domain-like, and UxaA/GarD, SAF domain
SMF05907.1, SMF05920.1, SMF05989.1, SMF05997.1, SMF10200.1, SMF26820.1, SMF26830.1, SMF44744.1, SMF55290.1, SMF55313.1, SMF55322.1, SMF55351.1, SMF55364.1, SMF65146.1, SMF80523.1, SMF81307.1, SMF81312.1, SMF81318.1, SMF81432.1, SMF81438.1, SMF81444.1, SMF84079.1 -> Mixed, incl. DNA integration, and Transposase activity
SMF05907.1, SMF05920.1, SMF05989.1, SMF05997.1, SMF10200.1, SMF26820.1, SMF26830.1, SMF44744.1, SMF65146.1, SMF80523.1, SMF81307.1, SMF81312.1, SMF81318.1, SMF81432.1, SMF81438.1, SMF81444.1, SMF84079.1 -> Mixed, incl. DNA integration, and Transposition
SMF26820.1, SMF26830.1, SMF44744.1, SMF80523.1, SMF81307.1, SMF81312.1, SMF81318.1, SMF81432.1, SMF81438.1, SMF81444.1, SMF84079.1 -> Mixed, incl. Transposition, and Transposase IS66, Orf2
SMF81307.1, SMF81312.1, SMF81318.1, SMF81432.1, SMF81438.1, SMF81444.1 -> Transposase IS66, Orf2, and DDE transposase sub-family
SMF26820.1, SMF26830.1, SMF44744.1, SMF80523.1, SMF84079.1 -> Transposition, and IstB-like ATP-binding protein
SMF05907.1, SMF05989.1, SMF05997.1, SMF10200.1, SMF65146.1 -> Phage integrase, N-terminal SAM-like domain, and Recombinase, conserved site
SMF55290.1, SMF55313.1, SMF55322.1, SMF55351.1, SMF55364.1 -> Mixed, incl. Transposase domain (DUF772), and Protein of unknown function DUF6402
SMF77718.1, SMF77726.1, SMF77732.1, SMF77740.1, SMF77774.1, SMF77799.1 -> Mixed, incl. D-Glucarate dehydratase-like, and Dicarboxylic acid catabolic process
SMF55700.1, SMF59029.1, SMF66218.1, SMF72455.1, SMF80863.1, SMF80867.1, SMF80875.1, SMF81331.1, SMF80885.1, SMF82865.1 -> Transposase IS3/IS911family, and DDE transposase retroviral integrase sub-family
SMF59029.1, SMF72455.1, SMF81331.1, SMF80885.1, SMF82865.1 -> DDE transposase retroviral integrase sub-family, and Transposase IS3/IS911family
